Organism: Trochodendron aralioides
Source: MapMan bin assignment (PLAZA 5.0)

Genes assigned to this bin (4):
TAR362G0674, TAR626G1148, TAR626G1867, TAR633G1244

MapMan bin: RNA biosynthesis > transcriptional regulation > transcriptional co-regulator (Pirin)
Identifier: 15.5.54
Parent bin: RNA biosynthesis > transcriptional regulation
